D-ribose degradation in Shinella kummerowiae

Class: Carbohydrate metabolism. Proteins placed by automatic annotation (unreviewed entries).

Sub-pathway: D-ribose 5-phosphate from beta-D-ribopyranose
Step 2 of 2: ribokinase (EC 2.7.1.15). Genes: rbsK (GR138_06225, A0A6N8SBU7)
  D-ribose + ATP = D-ribose 5-phosphate + ADP + H(+) [RHEA:13697]
